L-phenylalanine biosynthesis in Costertonia aggregata

Class: Amino-acid biosynthesis. Proteins placed by automatic annotation (unreviewed entries).

Sub-pathway: phenylpyruvate from prephenate
Step 1 of 1: prephenate dehydratase (EC 4.2.1.51). Genes: HYG79_03430 (A0A7H9ALU4)
  prephenate + H(+) = 3-phenylpyruvate + CO2 + H2O [RHEA:21648]
